3-deoxy-D-manno-octulosonate biosynthesis in Acinetobacter colistiniresistens

Class: Carbohydrate biosynthesis. Proteins placed by automatic annotation (unreviewed entries).

Sub-pathway: 3-deoxy-D-manno-octulosonate from D-ribulose 5-phosphate
Step 2 of 3: 3-deoxy-8-phosphooctulonate synthase (EC 2.5.1.55). Genes: kdsA (F889_02772, N9PKZ3)
  D-arabinose 5-phosphate + phosphoenolpyruvate + H2O = 3-deoxy-alpha-D-manno-2-octulosonate-8-phosphate + phosphate [RHEA:14053]
